Hydrogen sulfide biosynthesis in Sphingomonas parva (ex Maeng et al. 2020)

Class: Sulfur metabolism. Proteins placed by automatic annotation (unreviewed entries).

Sub-pathway: sulfite from sulfate
Step 1 of 3: sulfate adenylyltransferase (EC 2.7.7.4). Genes: cysD (E2493_16755, A0A4Y8ZM51)
  sulfate + ATP + H(+) = adenosine 5'-phosphosulfate + diphosphate [RHEA:18133]
Step 1 of 3: sulfate adenylyltransferase (EC 2.7.7.4); adenylyl-sulfate kinase (EC 2.7.1.25). Genes: cysN (E2493_16760, A0A4Y8ZM57)
  sulfate + ATP + H(+) = adenosine 5'-phosphosulfate + diphosphate [RHEA:18133]
  adenosine 5'-phosphosulfate + ATP = 3'-phosphoadenylyl sulfate + ADP + H(+) [RHEA:24152]

Sub-pathway: hydrogen sulfide from sulfite (NADPH route)
Step 1 of 1: assimilatory sulfite reductase (NADPH) (EC 1.8.1.2). Genes: cysI (E2493_16770, A0A4Y8ZM50), E2493_16765 (A0A4Y8ZPA3)
  hydrogen sulfide + 3 NADP(+) + 3 H2O = sulfite + 3 NADPH + 4 H(+) [RHEA:13801]
